Type X secretion system in Rummeliibacillus stabekisii PP9

Genome GCF_001617605.1 (Bacilli); 1 of 6 orthologous groups present.

- ChiX, Type X secretion system peptidoglycan hydrolase component ChiX (COG6078): ATY39_RS06180 (WP_236717685.1, 197 aa)
Not found in this genome: ChiW (COG6077), ChiY (COG6079), ChiZ (COG6080), LydA (COG6081), ZliS (COG3926)
